Organism: Exilibacterium tricleocarpae. Proteins placed by automatic annotation (unreviewed entries).

Member: apolipoprotein N-acyltransferase (EC 2.3.1.269). Genes: lnt (FKG94_23860, A0A545ST45), lnt (FKG94_23335, A0A545STN2)
  N-terminal S-1,2-diacyl-sn-glyceryl-L-cysteinyl-[lipoprotein] + a glycerophospholipid = N-acyl-S-1,2-diacyl-sn-glyceryl-L-cysteinyl-[lipoprotein] + a 2-acyl-sn-glycero-3-phospholipid + H(+) [RHEA:48228]

Pathway: lipoprotein biosynthesis (N-acyl transfer) (protein modification) in Exilibacterium tricleocarpae.
